ADP-L-glycero-beta-D-manno-heptose biosynthesis in Cesiribacter andamanensis AMV16

Class: Nucleotide-sugar biosynthesis. Proteins placed by automatic annotation (unreviewed entries).

Sub-pathway: ADP-L-glycero-beta-D-manno-heptose from D-glycero-beta-D-manno-heptose 7-phosphate
Step 4 of 4: ADP-glyceromanno-heptose 6-epimerase (EC 5.1.3.20). Genes: hldD (ADICEAN_01463, M7NNS0)
  ADP-D-glycero-beta-D-manno-heptose = ADP-L-glycero-beta-D-manno-heptose [RHEA:17577]
